Taurine and hypotaurine metabolism in Xanthomonas albilineans (strain GPE PC73 / CFBP 7063)
Subsystem of Path2Models BMID000000140914, a genome-scale metabolic model of Xanthomonas albilineans (strain GPE PC73 / CFBP 7063). It holds 5 reactions and 10 genes.
The model assigns no subsystems; reactions are grouped by the KEGG pathway of their KEGG reaction, so a group may be only a fragment of its pathway. Arrows are two-way because the pipeline did not curate directions.

reaction | equation | compartment | EC | gene rule | PMID
L-Alanine:NAD+ oxidoreductase (deaminating) | H2O + L-alanine zwitterion + NAD(+) <-> H(+) + NADH(2-) + NH4(+) + pyruvate | intracellular | 1.4.1.1 | XALc_1972 or XALc_0871 or MetaCyc_GJN1_1965_MONOMER | -
L-glutamate:NAD+ oxidoreductase (deaminating) | H2O + NAD(+) + L-glutamate <-> H(+) + NADH(2-) + NH4(+) + 2-oxoglutarate | intracellular | 1.4.1.2, 1.4.1.3, 1.4.1.4 | XALc_1761 or XALc_3110 or XALc_3111 or MetaCyc_GJN1_1758_MONOMER | -
(5-L-glutamyl)-peptide:taurine 5-glutamyltransferase | taurine + (5-L-Glutamyl)-peptide <-> a peptide + 5-Glutamyl-taurine | intracellular | 2.3.2.2 | XALc_1940 | -
ATP:acetate phosphotransferase | acetyl phosphate(2-) + ADP <-> acetate + ATP | intracellular | 2.7.2.1, 2.7.2.15 | MetaCyc_GJN1_905_MONOMER | -
acetyl-CoA:phosphate acetyltransferase | CoA + acetyl phosphate(2-) <-> acetyl-CoA(4-) + phosphate | intracellular | 2.3.1.8 | MetaCyc_GJN1_738_MONOMER | -